Pathway: RNA degradation - Lysobacter helvus
KEGG pathway lhx03018
Organism: Lysobacter helvus (Prokaryotes > Bacteria > other Gammaproteobacteria > Lysobacter)
Genes are placed on KEGG's reference pathway by orthology. The organism may not use every step.
Class: Genetic Information Processing > Folding, sorting and degradation

The correct processing, quality control and turnover of cellular RNA molecules are critical to many aspects in the expression of genetic information. In eukaryotes, two major pathways of mRNA decay exist and both pathways are initiated by poly(A) shortening of the mRNA. In the 5' to 3' pathway, this is followed by decapping which then permits the 5' to 3' exonucleolytic degradation of transcripts. In the 3' to 5' pathway, the exosome, a large multisubunit complex, plays a key role. The exosome exists in archaeal cells, too. In bacteria, endoribonuclease E, a key enzyme involved in RNA decay and processing, organizes a protein complex called degradosome. RNase E or R interacts with the phosphate-dependent exoribonuclease polynucleotide phosphorylase, DEAD-box helicases, and additional factors in the RNA-degrading complex.

[Genes]
- rppH (LYSHEL_16240): RNA pyrophosphohydrolase [K08311; EC 3.6.1.-]
- LYSHEL_27820: hypothetical protein [K08300; EC 3.1.26.12]
- rhlB (LYSHEL_13210): ATP-dependent RNA helicase RhlB [K03732; EC 5.6.2.7]
- eno (LYSHEL_03750): enolase [K01689; EC 4.2.1.11]
- pnp (LYSHEL_24870): polyribonucleotide nucleotidyltransferase [K00962; EC 2.7.7.8]
- rhlE (LYSHEL_31520): RNA helicase [K11927; EC 5.6.2.7]
- vacB (LYSHEL_22960): ribonuclease R [K12573; EC 3.1.13.1]
- deaD (LYSHEL_04180): ATP-dependent RNA helicase DeaD [K05592; EC 5.6.2.7]
- recQ (LYSHEL_06370): ATP-dependent DNA helicase RecQ [K03654; EC 5.6.2.4]
- LYSHEL_13230: hypothetical protein [K03628]
- dnaK (LYSHEL_28930): chaperone protein DnaK [K04043]
- groL (LYSHEL_16560): 60 kDa chaperonin [K04077; EC 5.6.1.7]
- hfq (LYSHEL_03540): RNA-binding protein Hfq [K03666]
- ppk (LYSHEL_02840): polyphosphate kinase [K00937; EC 2.7.4.1]
- LYSHEL_29430: polyphosphate kinase 2 [K22468; EC 2.7.4.34]
- LYSHEL_05300: transcriptional regulator [K22468; EC 2.7.4.34]
- pcnB (LYSHEL_23860): poly(A) polymerase I [K00970; EC 2.7.7.19]
